A KEGG organism pathway
Organism: Eumetopias jubatus (Steller sea lion) (Eukaryotes > Animals > Mammals > Carnivora)
Projected from a reference pathway through KEGG orthologs, so not all of it need apply to this organism.

[Reaction sequence 1]
1) [Protein]-L-serine => (Xyl)1 (Ser)1. UDP-D-xylose + [Protein]-L-serine <=> UDP + G00154 (R05925, EC 2.4.2.26). Catalysed by protein xylosyltransferase: XYLT1 (114199671), XYLT2 (114201165).
2) (Xyl)1 (Ser)1 => (Gal)1 (Xyl)1 (Ser)1. UDP-D-galactose + G00154 <=> UDP + G00155 (R05926, EC 2.4.1.133). Catalysed by xylosylprotein 4-beta-galactosyltransferase: B4GALT7 (114200733).
3) (Gal)1 (Xyl)1 (Ser)1 => (Gal)2 (Xyl)1 (Ser)1. UDP-D-galactose + G00155 <=> UDP + G00156 (R05927, EC 2.4.1.134). Catalysed by galactosylxylosylprotein 3-beta-galactosyltransferase: B3GALT6 (114213404).
4) (Gal)2 (Xyl)1 (Ser)1 => (Gal)2 (GlcA)1 (Xyl)1 (Ser)1. UDP-D-glucuronate + G00156 <=> UDP + G00157 (R05928, EC 2.4.1.135). Catalysed by galactosylgalactosylxylosylprotein 3-beta-glucuronosyltransferase 3: B3GAT3 (114220493).

[Reaction sequence 2]
1) (Gal)2 (GlcA)1 (Xyl)1 (Ser)1 => (Gal)2 (GalNAc)1 (GlcA)1 (Xyl)1 (Ser)1. UDP-N-acetyl-D-galactosamine + G00157 <=> UDP + G00158 (R05929, EC 2.4.1.174). Catalysed by chondroitin sulfate N-acetylgalactosaminyltransferase 1/2: CSGALNACT2 (114205257), CSGALNACT1 (114224798).
2) (Gal)2 (GalNAc)1 (GlcA)1 (Xyl)1 (Ser)1 => (Gal)2 (GalNAc)1 (GlcA)2 (Xyl)1 (Ser)1. UDP-D-glucuronate + G00158 <=> UDP + G00159 (R05931, EC 2.4.1.226). Catalysed by chondroitin polymerizing factor: CHPF (114200174); chondroitin polymerizing factor 2: CHPF2 (114197993); chondroitin sulfate synthase: CHSY3 (114209380), CHSY1 (114223803).
3) (Gal)2 (GalNAc)1 (GlcA)2 (Xyl)1 (Ser)1 => (Gal)2 (GalNAc)2 (GlcA)2 (Xyl)1 (Ser)1. UDP-N-acetyl-D-galactosamine + G00159 <=> UDP + G00160 (R05932, EC 2.4.1.175). Catalysed by chondroitin polymerizing factor: CHPF; chondroitin sulfate synthase: CHSY3, CHSY1.

[Further reactions]
Chondroitin <=> Dermatan (R04104, EC 5.1.3.19). Catalysed by chondroitin-glucuronate 5-epimerase: DSEL (114208785), DSE (114219529).

[Other genes on the map]
CHST11 (114222978): carbohydrate sulfotransferase 11 isoform X1 [K01017; EC 2.8.2.5]
CHST3 (114214120): carbohydrate sulfotransferase 3 [K01020; EC 2.8.2.17]
UST (114209188): dermatan/chondrotin sulfate uronyl 2-O-sulfotransferase UST [K03193; EC 2.8.2.-]
CHST12 (114199961): carbohydrate sulfotransferase 12 [K04742; EC 2.8.2.5]
CHST7 (114216705): carbohydrate sulfotransferase 7 [K04743; EC 2.8.2.17]
CHST13 (114207631): carbohydrate sulfotransferase 13 [K07779; EC 2.8.2.5]
CHST14 (114221268): LOW QUALITY PROTEIN: carbohydrate sulfotransferase 14 [K08105; EC 2.8.2.35]
CHST15 (114221788): carbohydrate sulfotransferase 15 isoform X1 [K08106; EC 2.8.2.33]

Name of this pathway: Glycosaminoglycan biosynthesis - chondroitin sulfate / dermatan sulfate - Eumetopias jubatus (Steller sea lion)
KEGG pathway eju00532
Class: Metabolism > Glycan biosynthesis and metabolism

[Modules complete in this genome]
Glycosaminoglycan biosynthesis, linkage tetrasaccharide (M00057)
Glycosaminoglycan biosynthesis, chondroitin sulfate backbone (M00058)
